Phosphatidylglycerol biosynthesis in Shewanella amazonensis SB2B

Class: Phospholipid metabolism. Proteins placed by automatic annotation (unreviewed entries).

Sub-pathway: phosphatidylglycerol from CDP-diacylglycerol
Step 2 of 2: phosphatidylglycerophosphatase (EC 3.1.3.27). Genes: Sama_1022 (A1S4C3)
  a 1,2-diacyl-sn-glycero-3-phospho-(1'-sn-glycero-3'-phosphate) + H2O = a 1,2-diacyl-sn-glycero-3-phospho-(1'-sn-glycerol) + phosphate [RHEA:33751]
